Ubiquinone biosynthesis in Candidatus Nitrosocaldus islandicus

Genome GCF_002906215.1 (Nitrososphaerota); 5 of 9 orthologous groups present.

- UbiC, Chorismate lyase (COG3161; EC 4.1.3.40): CRG89_RS06770 (WP_103287522.1, 193 aa)
- UbiA, 4-hydroxybenzoate polyprenyltransferase (COG0382; EC 2.5.1.39): CRG89_RS02265 (WP_158648665.1, 268 aa), CRG89_RS03245 (WP_103286918.1, 282 aa)
- UbiD, 3-polyprenyl-4-hydroxybenzoate decarboxylase catalytic subunit (COG0043; EC 4.1.1.98): CRG89_RS00065 (WP_103287820.1, 453 aa), CRG89_RS03990 (WP_103287041.1, 481 aa)
- UbiX, 3-polyprenyl-4-hydroxybenzoate decarboxylase partner subunit (COG0163; EC 2.5.1.129): CRG89_RS03825 (WP_103287903.1, 185 aa)
- AarF, Probable protein kinase of UbiI (COG0661): CRG89_RS00680 (WP_103286478.1, 544 aa)
Not found in this genome: UbiH (COG0654), UbiG (COG2227), COQ7 (COG2941), COQ4 (COG5031)
